Organism: Oryza alta
Source: MapMan bin assignment (PLAZA 5.0)

Genes assigned to this bin (2):
- GWHGAZTO021986
- GWHGAZTO000350

MapMan bin: Carbohydrate metabolism > starch metabolism > degradation > phosphorylation > dikinase regulator (ESV1)
Identifier: 3.2.3.1.3
Parent bin: Carbohydrate metabolism > starch metabolism > degradation > phosphorylation
